MapMan bin: RNA processing > RNA 3'-end processing > snRNA maturation > DSP snRNA processing complex > component DSP4
Species: Oryza brachyantha
Database: MapMan bin assignment (PLAZA 5.0)
Identifier: 16.3.2.1.4
Parent bin: RNA processing > RNA 3'-end processing > snRNA maturation > DSP snRNA processing complex

Genes assigned to this bin (1):
- LOC102701063 (integrator complex subunit 9)
